Phosphatidylethanolamine biosynthesis in Thalassolituus oleivorans MIL-1

Class: Phospholipid metabolism. Proteins placed by automatic annotation (unreviewed entries).

Sub-pathway: phosphatidylethanolamine from CDP-diacylglycerol
Step 2 of 2: phosphatidylserine decarboxylase (EC 4.1.1.65). Genes: psd (TOL_3038, M5DV59)
  a 1,2-diacyl-sn-glycero-3-phospho-L-serine + H(+) = a 1,2-diacyl-sn-glycero-3-phosphoethanolamine + CO2 [RHEA:20828]
